A KEGG organism pathway
Organism: Mycolicibacterium monacense (Prokaryotes > Bacteria > Actinomycetota > Mycolicibacterium)
The steps and any description are KEGG's general ones. This genome's genes are matched to them by orthology.

Reaction sequence 1:
Step 1: L-Valine <=> 3-Methyl-2-oxobutanoic acid. L-Valine + 2-Oxoglutarate <=> 3-Methyl-2-oxobutanoic acid + L-Glutamate (R01214, EC 2.6.1.42). Catalysed by branched-chain amino acid aminotransferase: EWR22_17115.
Step 2: 3-Methyl-2-oxobutanoic acid => 2-Dehydropantoate. 5,10-Methylenetetrahydrofolate + 3-Methyl-2-oxobutanoic acid + H2O <=> Tetrahydrofolate + 2-Dehydropantoate (R01226, EC 2.1.2.11). Catalysed by 3-methyl-2-oxobutanoate hydroxymethyltransferase: panB (EWR22_17240).
Step 3: 2-Dehydropantoate <=> (R)-Pantoate. (R)-Pantoate + NADP+ <=> 2-Dehydropantoate + NADPH + H+ (R02472, EC 1.1.1.169). Catalysed by 2-dehydropantoate 2-reductase: EWR22_08620.
Step 4: New starting compound: L-Aspartate => beta-Alanine. L-Aspartate <=> beta-Alanine + CO2 (R00489, EC 4.1.1.11). Catalysed by aspartate 1-decarboxylase: EWR22_25735.
Step 5: (R)-Pantoate + beta-Alanine => Pantothenate. ATP + (R)-Pantoate + beta-Alanine <=> AMP + Diphosphate + Pantothenate (R02473, EC 6.3.2.1). Catalysed by pantoate--beta-alanine ligase: EWR22_25740.

Reaction sequence 2:
Step 1: Pantothenate => D-4'-Phosphopantothenate. ATP + Pantothenate <=> ADP + D-4'-Phosphopantothenate (R03018, EC 2.7.1.33). Catalysed by type I pantothenate kinase: EWR22_22375; type III pantothenate kinase: EWR22_25730.
Step 2: D-4'-Phosphopantothenate => (R)-4'-Phosphopantothenoyl-L-cysteine. CTP + D-4'-Phosphopantothenate + L-Cysteine <=> CMP + Diphosphate + (R)-4'-Phosphopantothenoyl-L-cysteine (R04231, EC 6.3.2.5). Catalysed by phosphopantothenoylcysteine decarboxylase / phosphopantothenate---cysteine ligase: coaBC (EWR22_12080).
Step 3: (R)-4'-Phosphopantothenoyl-L-cysteine => Pantetheine 4'-phosphate. (R)-4'-Phosphopantothenoyl-L-cysteine <=> Pantetheine 4'-phosphate + CO2 (R03269, EC 4.1.1.36). Catalysed by phosphopantothenoylcysteine decarboxylase / phosphopantothenate---cysteine ligase: coaBC.
Step 4: Pantetheine 4'-phosphate <=> Dephospho-CoA. ATP + Pantetheine 4'-phosphate <=> Diphosphate + Dephospho-CoA (R03035, EC 2.7.7.3). Catalysed by pantetheine-phosphate adenylyltransferase: EWR22_09880.
Step 5: Dephospho-CoA => CoA. ATP + Dephospho-CoA <=> ADP + CoA (R00130, EC 2.7.1.24). Catalysed by dephospho-CoA kinase: EWR22_15825.

Further reactions:
- 3-Aminopropanal => beta-Alanine. 3-Aminopropanal + NAD+ + H2O <=> beta-Alanine + NADH + H+ (R00904, EC 1.2.1.3). Catalysed by aldehyde dehydrogenase (NAD+): EWR22_00550, EWR22_01185, EWR22_01640, EWR22_09045, EWR22_10200, EWR22_18970, EWR22_20750, EWR22_21270, EWR22_23830, EWR22_24780.
- Pantetheine 4'-phosphate <=> Dephospho-CoA. Dephospho-CoA + H2O <=> Pantetheine 4'-phosphate + AMP (R03036, EC 3.6.1.9). Catalysed by nucleoside triphosphate diphosphatase: EWR22_22905.
- CoA + Apo-[acyl-carrier protein] => Acyl-carrier protein + Adenosine 3',5'-bisphosphate. CoA + Apo-[acyl-carrier protein] <=> Adenosine 3',5'-bisphosphate + Acyl-carrier protein (R01625, EC 2.7.8.7). Catalysed by holo-[acyl-carrier protein] synthase: EWR22_18825; enterobactin synthetase component D / holo-[acyl-carrier protein] synthase: EWR22_10630.
- Acyl-carrier protein => Pantetheine 4'-phosphate + Apo-[acyl-carrier protein]. Acyl-carrier protein + H2O <=> Pantetheine 4'-phosphate + Apo-[acyl-carrier protein] (R01623, EC 3.1.4.14). Catalysed by [acyl-carrier-protein] phosphodiesterase: EWR22_10625.
- Pyruvate => (S)-2-Acetolactate. (S)-2-Acetolactate + CO2 <=> 2 Pyruvate (R00226, EC 2.2.1.6). Catalysed by acetolactate synthase I/II/III large subunit: EWR22_09670, EWR22_15475; acetolactate synthase I/III small subunit: ilvN (EWR22_09675).
- (S)-2-Acetolactate => (R)-2,3-Dihydroxy-3-methylbutanoate. (R)-2,3-Dihydroxy-3-methylbutanoate + NADP+ <=> (S)-2-Acetolactate + NADPH + H+ (R04439, EC 1.1.1.86). Catalysed by ketol-acid reductoisomerase: ilvC (EWR22_09680).
- (R)-2,3-Dihydroxy-3-methylbutanoate => 3-Methyl-2-oxobutanoic acid. (R)-2,3-Dihydroxy-3-methylbutanoate <=> 3-Methyl-2-oxobutanoic acid + H2O (R04441, EC 4.2.1.9). Catalysed by dihydroxy-acid dehydratase: ilvD (EWR22_00830).
- Pantetheine => Pantetheine 4'-phosphate. ATP + Pantetheine <=> ADP + Pantetheine 4'-phosphate (R02971, EC 2.7.1.33). Catalysed by type I pantothenate kinase: EWR22_22375; type III pantothenate kinase: EWR22_25730.
- N-((R)-Pantothenoyl)-L-cysteine => (R)-4'-Phosphopantothenoyl-L-cysteine. ATP + N-((R)-Pantothenoyl)-L-cysteine <=> ADP + (R)-4'-Phosphopantothenoyl-L-cysteine (R04391, EC 2.7.1.33). Catalysed by type I pantothenate kinase: EWR22_22375; type III pantothenate kinase: EWR22_25730.

Other genes on the map:
- /: holo-[acyl-carrier protein] synthase [EC:6.3.2.14 2.7.8.7]

This pathway is Pantothenate and CoA biosynthesis - Mycolicibacterium monacense.
KEGG pathway mmon00770
Class: Metabolism > Metabolism of cofactors and vitamins

Modules complete in this genome:
- Valine/isoleucine biosynthesis, pyruvate => valine / 2-oxobutanoate => isoleucine (M00019)
- Pantothenate biosynthesis, valine/L-aspartate => pantothenate (M00119)
- Coenzyme A biosynthesis, pantothenate => CoA (M00120)
